Pathway: Taurine and hypotaurine metabolism - Arachis duranensis
KEGG pathway adu00430
Organism: Arachis duranensis (Eukaryotes > Plants > Eudicots > Pea family)
Projected from a reference pathway through KEGG orthologs, so not all of it need apply to this organism.
Class: Metabolism > Metabolism of other amino acids

## Reactions
L-Cysteate => Taurine. L-Cysteate <=> Taurine + CO2 (R01682, EC 4.1.1.15). Catalysed by glutamate decarboxylase: 107457939, 107481021, 107490570, 107482807.
Taurine => 5-L-Glutamyl-taurine. (5-L-Glutamyl)-peptide + Taurine <=> Peptide + 5-L-Glutamyl-taurine (R01687, EC 2.3.2.2). Catalysed by gamma-glutamyltranspeptidase / glutathione hydrolase / leukotriene-C4 hydrolase: 107469259, 107490166.
3-Sulfino-L-alanine => Hypotaurine. 3-Sulfino-L-alanine <=> Hypotaurine + CO2 (R02466, EC 4.1.1.15). Catalysed by glutamate decarboxylase: 107457939, 107481021, 107490570, 107482807.
Hypotaurine => Taurine. Hypotaurine + NADPH + H+ + Oxygen <=> Taurine + NADP+ + H2O (R12959, EC 1.8.1.-). Catalysed by dimethylaniline monooxygenase (N-oxide forming) / hypotaurine monooxygenase: 107479237, 107496195, 107492723, 107495477, 107479406.

## Compounds on the reference map, across all species
Pyruvate; Acetyl-CoA; L-Glutamate; 2-Oxoglutarate; Acetate; L-Alanine; Acetaldehyde; Sulfite; L-Cysteine; Acetyl phosphate; Taurine; L-Cysteate; Hypotaurine; Sulfoacetaldehyde; 3-Sulfino-L-alanine; Cysteamine; Taurocyamine; N-Phosphotaurocyamine; Taurocholate; 2-Hydroxyethanesulfonate; 5-L-Glutamyl-taurine; Aminoacetaldehyde; Sulfoacetate; Sulfoacetyl-CoA

## Related pathways
Cysteine and methionine metabolism; Cyanoamino acid metabolism; Glutathione metabolism; Pyruvate metabolism; Sulfur metabolism
